Oxidoreductases: acting on a sulfur group of donors (EC 1.8) in the metabolic network bigg_iJN678 of Synechocystis sp. (strain ATCC 27184 / PCC 6803 / Kazusa)

- Pyruvate dehydrogenase (dihydrolipoamide dehydrogenase) reversible (PDHcr): (R)-lipoamide + NADH + H(+) <=> (R)-dihydrolipoamide + NAD(+) [cytoplasm]. Genes: lpdA. EC 1.8.1.4
- Ferredoxin-sulfite reductase (SULR_syn): 6 a reduced ferredoxin [iron-sulfur] cluster + sulfite => hydrogen sulfide + 6 an oxidized ferredoxin [iron-sulfur] cluster + 3 H2O [cytoplasm]. Genes: sir. EC 1.8.7.1
- Phosphoadenylyl-sulfate reductase (thioredoxin) (PAPSR): 3'-phosphoadenylyl sulfate + Thioredoxin => [thioredoxin]-disulfide + adenosine 3',5'-bisphosphate + sulfite [cytoplasm]. Genes: cysH. EC 1.8.4.8
- Thioredoxin reductase (NADPH) (TRDR): [thioredoxin]-disulfide + NADPH => NADP(+) + Thioredoxin [cytoplasm]. Genes: slr0600. EC 1.8.1.9
- Ferredoxin thioredoxin reductase (FTR): [thioredoxin]-disulfide + 2 a reduced ferredoxin [iron-sulfur] cluster => 2 an oxidized ferredoxin [iron-sulfur] cluster + Thioredoxin [cytoplasm]. Genes: ftrC. EC 1.8.7.2
- Pyruvate dehydrogenase (PDH): CoA + NAD(+) + pyruvate => acetyl-CoA + NADH + CO2 [cytoplasm]. Genes: lpdA and pdhB and odhB. EC 1.8.1.4, 1.2.4.1
